# Methane metabolism - Clostridiales bacterium FE2010
KEGG pathway cbaf00680
Organism: Clostridiales bacterium FE2010 (Prokaryotes > Bacteria > Clostridia > unclassified Eubacteriales)
Genes are placed on KEGG's reference pathway by orthology. The organism may not use every step.
Only part of this genome's gene assignments is listed here.
Class: Metabolism > Energy metabolism

[Serine biosynthesis, glycerate-3P => serine (module M00020, complete in this genome)]
Step 1: 3-Phospho-D-glycerate => 3-Phosphonooxypyruvate. 3-Phospho-D-glycerate + NAD+ <=> 3-Phosphonooxypyruvate + NADH + H+ (R01513, EC 1.1.1.95). Catalysed by D-3-phosphoglycerate dehydrogenase / 2-oxoglutarate reductase: JS518_01420, JS518_03215.
Step 2: 3-Phosphonooxypyruvate => O-Phospho-L-serine. O-Phospho-L-serine + 2-Oxoglutarate <=> 3-Phosphonooxypyruvate + L-Glutamate (R04173, EC 2.6.1.52). Catalysed by phosphoserine aminotransferase: serC (JS518_03210).
Step 3: O-Phospho-L-serine => L-Serine. O-Phospho-L-serine + H2O <=> L-Serine + Orthophosphate (R00582, EC 3.1.3.3). Catalysed by phosphoserine / homoserine phosphotransferase: thrH (JS518_11160).

[Formaldehyde assimilation, ribulose monophosphate pathway (module M00345, partly present)]
Step 1: D-Ribulose 5-phosphate + Formaldehyde => D-arabino-Hex-3-ulose 6-phosphate. Reaction R05338.
Step 2: D-arabino-Hex-3-ulose 6-phosphate => D-Fructose 6-phosphate. Reaction R05339.
Step 3: D-Fructose 6-phosphate => D-Fructose 1,6-bisphosphate. ATP + D-Fructose 6-phosphate <=> ADP + D-Fructose 1,6-bisphosphate (R00756, EC 2.7.1.11). Catalysed by 6-phosphofructokinase 1: JS518_05620.
Step 4: D-Fructose 1,6-bisphosphate <=> D-Glyceraldehyde 3-phosphate. D-Fructose 1,6-bisphosphate <=> Glycerone phosphate + D-Glyceraldehyde 3-phosphate (R01068, EC 4.1.2.13). Catalysed by fructose-bisphosphate aldolase, class II: fba (JS518_04125), JS518_08875.

[Further reactions]
Glycine => L-Serine. 5,10-Methylenetetrahydrofolate + Glycine + H2O <=> Tetrahydrofolate + L-Serine (R00945, EC 2.1.2.1). Catalysed by glycine hydroxymethyltransferase: JS518_11060.
D-Glycerate => 2-Phospho-D-glycerate. D-Glycerate + ATP <=> 2-Phospho-D-glycerate + ADP (R08572, EC 2.7.1.165). Catalysed by glycerate 2-kinase: JS518_00760.
2-Phospho-D-glycerate <=> Phosphoenolpyruvate. 2-Phospho-D-glycerate <=> Phosphoenolpyruvate + H2O (R00658, EC 4.2.1.11). Catalysed by enolase 1/2/3: eno (JS518_00130).
Acetate <=> Acetyl phosphate. ATP + Acetate <=> ADP + Acetyl phosphate (R00315, EC 2.7.2.1). Catalysed by acetate kinase: JS518_06020.
Acetate <=> Acetyl-CoA. ATP + Acetate + CoA <=> AMP + Diphosphate + Acetyl-CoA (R00235, EC 6.2.1.1). Catalysed by acetyl-CoA synthetase: JS518_03335, JS518_09070, JS518_13365.
(2R)-O-Phospho-3-sulfolactate => (2R)-3-Sulfolactate. (2R)-O-Phospho-3-sulfolactate + H2O <=> (2R)-3-Sulfolactate + Orthophosphate (R05789, EC 3.1.3.71). Catalysed by 2-phosphosulfolactate phosphatase: JS518_07555.
L-Serine => 5,10-Methylenetetrahydromethanopterin. L-Serine + 5,6,7,8-Tetrahydromethanopterin <=> 5,10-Methylenetetrahydromethanopterin + Glycine + H2O (R09099, EC 2.1.2.1). Catalysed by glycine hydroxymethyltransferase: JS518_11060.
2-Phospho-D-glycerate <=> 3-Phospho-D-glycerate (R01518, EC 5.4.2.11, 5.4.2.12). Catalysed by 2,3-bisphosphoglycerate-dependent phosphoglycerate mutase: gpmA (JS518_00135), JS518_12555; 2,3-bisphosphoglycerate-independent phosphoglycerate mutase: JS518_08360.
Acetyl-CoA => Pyruvate. 2 Reduced ferredoxin + Acetyl-CoA + CO2 + 2 H+ <=> 2 Oxidized ferredoxin + Pyruvate + CoA (R01196, EC 1.2.7.1). Catalysed by pyruvate ferredoxin oxidoreductase alpha subunit: porA (JS518_08815); pyruvate ferredoxin oxidoreductase beta subunit: JS518_08820; pyruvate ferredoxin oxidoreductase delta subunit: JS518_08810; pyruvate ferredoxin oxidoreductase gamma subunit: JS518_08805.

[Modules complete in this genome]
Serine biosynthesis, glycerate-3P => serine (M00020)
